Pathway: Cysteine and methionine metabolism - Allocoprobacillus halotolerans
KEGG pathway ahq00270
Organism: Allocoprobacillus halotolerans (Prokaryotes > Bacteria > other Bacillota > Allocoprobacillus)
Projected from a reference pathway through KEGG orthologs, so not all of it need apply to this organism.
Class: Metabolism > Amino acid metabolism

[Cysteine biosynthesis, serine => cysteine (module M00021, complete in this genome)]
(1) L-Serine <=> O-Acetyl-L-serine. L-Serine + Acetyl-CoA <=> O-Acetyl-L-serine + CoA (R00586, EC 2.3.1.30). Catalysed by serine O-acetyltransferase: cysE (NMU03_02995).
(2) O-Acetyl-L-serine + Hydrogen sulfide => L-Cysteine. O-Acetyl-L-serine + Hydrogen sulfide <=> L-Cysteine + Acetate (R00897, EC 2.5.1.47). Catalysed by cysteine synthase: cysK (NMU03_10980).

[Methionine biosynthesis, aspartate => homoserine => methionine (module M00017, partly present)]
(1) L-Aspartate => 4-Phospho-L-aspartate. ATP + L-Aspartate <=> ADP + 4-Phospho-L-aspartate (R00480, EC 2.7.2.4). Catalysed by aspartate kinase: NMU03_03665.
(2) 4-Phospho-L-aspartate => L-Aspartate 4-semialdehyde. L-Aspartate 4-semialdehyde + Orthophosphate + NADP+ <=> 4-Phospho-L-aspartate + NADPH + H+ (R02291, EC 1.2.1.11). Catalysed by aspartate-semialdehyde dehydrogenase: NMU03_03670.
(3) L-Aspartate 4-semialdehyde <=> L-Homoserine. L-Homoserine + NAD+ <=> L-Aspartate 4-semialdehyde + NADH + H+ (R01773, EC 1.1.1.3). Catalysed by homoserine dehydrogenase: NMU03_03660. Alternatively: L-Homoserine + NADP+ <=> L-Aspartate 4-semialdehyde + NADPH + H+ (R01775, EC 1.1.1.3). Catalysed by homoserine dehydrogenase: NMU03_03660.
(4) L-Homoserine <=> O-Succinyl-L-homoserine. Succinyl-CoA + L-Homoserine <=> CoA + O-Succinyl-L-homoserine (R01777, EC 2.3.1.46). Catalysed by homoserine O-succinyltransferase/O-acetyltransferase: metA (NMU03_15380).
(5) O-Succinyl-L-homoserine => L-Cystathionine. Reaction R03260. No gene is listed for this step.
(6) From the product of step 3: L-Homoserine => O-Phospho-L-homoserine. ATP + L-Homoserine <=> ADP + O-Phospho-L-homoserine (R01771, EC 2.7.1.39). Catalysed by homoserine kinase: thrB (NMU03_04595).
(7) O-Phospho-L-homoserine => L-Cystathionine. Reaction R13363. No gene is listed for this step.
(8) L-Cystathionine => L-Homocysteine. L-Cystathionine + H2O <=> L-Homocysteine + Ammonia + Pyruvate (R01286, EC 4.4.1.13). Catalysed by cysteine-S-conjugate beta-lyase: NMU03_03255; cysteine-S-conjugate beta-lyase: NMU03_04320.
(9) L-Homocysteine => L-Methionine. 5-Methyltetrahydrofolate + L-Homocysteine <=> Tetrahydrofolate + L-Methionine (R00946, EC 2.1.1.13). Catalysed by 5-methyltetrahydrofolate--homocysteine methyltransferase: NMU03_00535.

[Cysteine biosynthesis, methionine => cysteine (module M00609, partly present)]
(1) L-Methionine => S-Adenosyl-L-methionine. Orthophosphate + Diphosphate + S-Adenosyl-L-methionine <=> ATP + L-Methionine + H2O (R00177, EC 2.5.1.6). Catalysed by S-adenosylmethionine synthetase: metK (NMU03_04470), metK (NMU03_12120).
(2) S-Adenosyl-L-methionine => S-Adenosyl-L-homocysteine. Reaction R10404. No gene is listed for this step.
(3) S-Adenosyl-L-homocysteine => S-Ribosyl-L-homocysteine. S-Adenosyl-L-homocysteine + H2O <=> S-Ribosyl-L-homocysteine + Adenine (R00194, EC 3.2.2.9). Catalysed by adenosylhomocysteine nucleosidase: NMU03_14340.
(4) S-Ribosyl-L-homocysteine => L-Homocysteine. S-Ribosyl-L-homocysteine <=> (S)-4,5-Dihydroxypentane-2,3-dione + L-Homocysteine (R01291, EC 4.4.1.21). Catalysed by S-ribosylhomocysteine lyase: NMU03_02025.
(5) L-Homocysteine => L-Cystathionine. Reaction R10305. No gene is listed for this step.
(6) L-Cystathionine <=> L-Cysteine. Reaction R01001. No gene is listed for this step.

[Further reactions]
5'-Methylthioadenosine => 5-Methylthio-D-ribose. 5'-Methylthioadenosine + H2O <=> Adenine + 5-Methylthio-D-ribose (R01401, EC 3.2.2.9). Catalysed by adenosylhomocysteine nucleosidase: NMU03_14340.
5'-Methylthioadenosine => S-Methyl-5-thio-D-ribose 1-phosphate. 5'-Methylthioadenosine + Orthophosphate <=> Adenine + S-Methyl-5-thio-D-ribose 1-phosphate (R01402, EC 2.4.2.28). Catalysed by purine-nucleoside/S-methyl-5'-thioadenosine phosphorylase / adenosine deaminase: NMU03_15070.
S-Adenosyl-L-methionine => S-Adenosyl-L-homocysteine. S-Adenosyl-L-methionine + DNA cytosine <=> S-Adenosyl-L-homocysteine + 5-Methylcytosine in DNA (R04858, EC 2.1.1.37). Catalysed by DNA (cytosine-5)-methyltransferase 1: dcm (NMU03_00195).
Methanethiol => L-Methionine. O-Acetyl-L-homoserine + Methanethiol <=> L-Methionine + Acetate (R00651, EC 2.5.1.49). Catalysed by O-acetylhomoserine (thiol)-lyase: NMU03_14805.
L-Homoserine => O-Acetyl-L-homoserine. Acetyl-CoA + L-Homoserine <=> CoA + O-Acetyl-L-homoserine (R01776, EC 2.3.1.31). Catalysed by homoserine O-succinyltransferase/O-acetyltransferase: metA.
O-Acetyl-L-homoserine => L-Homocysteine. O-Acetyl-L-homoserine + Hydrogen sulfide <=> L-Homocysteine + Acetate (R01287, EC 2.5.1.49). Catalysed by O-acetylhomoserine (thiol)-lyase: NMU03_14805.
O-Acetyl-L-homoserine => L-Homocysteine. O-Acetyl-L-homoserine + Thiosulfate + Thioredoxin + H+ <=> L-Homocysteine + Sulfite + Thioredoxin disulfide + Acetate (R02026). Catalysed by O-acetylhomoserine (thiol)-lyase: NMU03_14805.
2-Oxobutanoate <=> (S)-2-Aminobutanoate. (S)-2-Aminobutanoate + 2-Oxoglutarate <=> 2-Oxobutanoate + L-Glutamate (R10991, EC 2.6.1.42). Catalysed by branched-chain amino acid aminotransferase: NMU03_13285.
L-Cysteine <=> Pyruvate. L-Cysteine + H2O <=> Hydrogen sulfide + Pyruvate + Ammonia (R00782, EC 4.4.1.13). Catalysed by cysteine-S-conjugate beta-lyase: NMU03_03255; cysteine-S-conjugate beta-lyase: NMU03_04320.
Mercaptopyruvate => 3-Mercaptolactate. 3-Mercaptolactate + NAD+ <=> Mercaptopyruvate + NADH + H+ (R03104, EC 1.1.1.27). Catalysed by L-lactate dehydrogenase: NMU03_00470.
L-Cystine => Thiocysteine. L-Cystine + H2O <=> Pyruvate + Ammonia + Thiocysteine (R02408, EC 4.4.1.13). Catalysed by cysteine-S-conjugate beta-lyase: NMU03_03255; cysteine-S-conjugate beta-lyase: NMU03_04320.
L-Serine => Dehydroalanine. L-Serine <=> Dehydroalanine + H2O (R00590, EC 4.3.1.17). Catalysed by L-serine dehydratase: NMU03_12910.
O-Phospho-L-serine <=> 3-Phosphonooxypyruvate. O-Phospho-L-serine + 2-Oxoglutarate <=> 3-Phosphonooxypyruvate + L-Glutamate (R04173, EC 2.6.1.52). Catalysed by phosphoserine aminotransferase: serC (NMU03_05545).
3-Phosphonooxypyruvate <=> 3-Phospho-D-glycerate. 3-Phospho-D-glycerate + NAD+ <=> 3-Phosphonooxypyruvate + NADH + H+ (R01513, EC 1.1.1.95). Catalysed by D-3-phosphoglycerate dehydrogenase / 2-oxoglutarate reductase: NMU03_05540.
O-Phospho-L-serine => L-Cysteine. O-Phospho-L-serine + Hydrogen sulfide <=> L-Cysteine + Orthophosphate (R07274, EC 2.5.1.47). Catalysed by cysteine synthase: cysK.
L-Methionine S-oxide => L-Methionine. L-Methionine + Thioredoxin disulfide + H2O <=> L-Methionine S-oxide + Thioredoxin (R02025, EC 1.8.4.14). Catalysed by L-methionine (R)-S-oxide reductase: NMU03_15395.

[Modules complete in this genome]
Cysteine biosynthesis, serine => cysteine (M00021)
